FMN biosynthesis in Halosimplex pelagicum

Class: Cofactor biosynthesis. Proteins placed by automatic annotation (unreviewed entries).

Sub-pathway: FMN from riboflavin (CTP route)
Step 1 of 1: CTP-dependent riboflavin kinase (EC 2.7.1.161). Genes: HZS54_01925 (A0A7D5P454)
  riboflavin + CTP = CDP + FMN + H(+) [RHEA:25021]
